Glutamine biosynthesis in Candidatus Melainabacteria bacterium MEL.A1

Genome GCA_001765415.1 (Other_Bacteria); 2 of 6 orthologous groups present.

- GlnA, Glutamine synthetase (COG0174; EC 6.3.1.2): BHV42_00105 (AOR39388.1, 450 aa)
  L-glutamate + NH4(+) + ATP = L-glutamine + ADP + phosphate + H(+)
- GltD, NADPH-dependent glutamate synthase small chain (COG0493; EC 1.4.1.13): BHV42_09040 (AOR39357.1, 456 aa)
  2 L-glutamate + NADP(+) = L-glutamine + 2-oxoglutarate + NADPH + H(+)
Not found in this genome: GdhA (COG0334), GltB1 (COG0067), GltB2 (COG0069), GltB3 (COG0070)
